L-tryptophan biosynthesis in Sulfitobacter noctilucicola

Class: Amino-acid biosynthesis. Proteins placed by automatic annotation (unreviewed entries).

Sub-pathway: L-tryptophan from chorismate
Step 1 of 5: anthranilate synthase (EC 4.1.3.27). Genes: trpE (GGR93_001846, A0A7W6M7U5)
  chorismate + L-glutamine = anthranilate + pyruvate + L-glutamate + H(+) [RHEA:21732]
Step 2 of 5: anthranilate phosphoribosyltransferase (EC 2.4.2.18). Genes: trpD (GGR93_001851, A0A7W6M8K6)
  N-(5-phospho-beta-D-ribosyl)anthranilate + diphosphate = 5-phospho-alpha-D-ribose 1-diphosphate + anthranilate [RHEA:11768]
Step 3 of 5: phosphoribosylanthranilate isomerase (EC 5.3.1.24). Genes: trpF (GGR93_001355, A0A7W6M723)
  N-(5-phospho-beta-D-ribosyl)anthranilate = 1-(2-carboxyphenylamino)-1-deoxy-D-ribulose 5-phosphate [RHEA:21540]
Step 4 of 5: indole-3-glycerol-phosphate synthase (EC 4.1.1.48). Genes: trpC (GGR93_001853, A0A7W6Q3D6)
  1-(2-carboxyphenylamino)-1-deoxy-D-ribulose 5-phosphate + H(+) = (1S,2R)-1-C-(indol-3-yl)glycerol 3-phosphate + CO2 + H2O [RHEA:23476]
Step 5 of 5: tryptophan synthase (EC 4.2.1.20). Genes: trpB (GGR93_002556, A0A7W6MA01), trpA (GGR93_002545, A0A7W6Q6F3)
  (1S,2R)-1-C-(indol-3-yl)glycerol 3-phosphate + L-serine = D-glyceraldehyde 3-phosphate + L-tryptophan + H2O [RHEA:10532]
